Organism: Cucumis sativus
Source: MapMan bin assignment (MapMan store resource 536)

Genes assigned to this bin (1):
- csav3_4g013490

MapMan bin: Cell wall organisation > pectin > homogalacturonan > biosynthesis > GAUT1:GAUT7 galacturonosyltransferase heterodimer > component GAUT7
Identifier: 21.3.1.1.1.2
Parent bin: Cell wall organisation > pectin > homogalacturonan > biosynthesis > GAUT1:GAUT7 galacturonosyltransferase heterodimer
